A KEGG organism pathway
Organism: Clinocottus analis (woolly sculpin) (Eukaryotes > Animals > Fishes > other Teleostei)
Projected from a reference pathway through KEGG orthologs, so not all of it need apply to this organism.

[Genes]
- pold1 (137786360): DNA polymerase delta subunit 1 [K02327; EC 2.7.7.7]
- pold2 (137805020): DNA polymerase delta subunit 2 [K02328]
- ssbp1 (137791587): single-strand DNA-binding protein [K03111]
- pold3 (137782010): DNA polymerase delta subunit 3 [K03504]
- pold4 (137794899): DNA polymerase delta subunit 4 [K03505]
- pcna (137799388): proliferating cell nuclear antigen [K04802]
- rpa1 (137791151): replication factor A1 [K07466]
- 137802577: replication factor A1 [K07466]
- mlh1 (137779711): DNA mismatch repair protein MLH1 [K08734]
- msh2 (137789968): DNA mismatch repair protein MSH2 [K08735]
- msh3 (137779258): DNA mismatch repair protein MSH3 [K08736]
- msh6 (137779527): DNA mismatch repair protein MSH6 [K08737]
- mlh3 (137787969): DNA mismatch repair protein MLH3 [K08739]
- rpa2 (137781790): replication factor A2 [K10739]
- 137785035: replication factor A2 [K10739]
- rpa3 (137785159): replication factor A3 [K10740]
- exo1 (137780039): exonuclease 1 [K10746; EC 3.1.-.-]
- lig1 (137782082): DNA ligase 1 [K10747; EC 6.5.1.1, 6.5.1.6, 6.5.1.7]
- rfc1 (137794959): replication factor C subunit 1 [K10754]
- rfc4 (137795654): replication factor C subunit 2/4 [K10755]
- rfc2 (137800761): replication factor C subunit 2/4 [K10755]
- rfc5 (137779013): replication factor C subunit 3/5 [K10756]
- rfc3 (137802786): replication factor C subunit 3/5 [K10756]
- pms2 (137789517): DNA mismatch repair protein PMS2 [K10858]

This pathway is Mismatch repair - Clinocottus analis (woolly sculpin).
KEGG pathway cana03430
Class: Genetic Information Processing > Replication and repair
